Fatty acid beta-oxidation in Saccharopolyspora dendranthemae

Class: Lipid metabolism. Proteins placed by automatic annotation (unreviewed entries).

Member: 3-hydroxyacyl-CoA dehydrogenase (EC 1.1.1.35). Genes: FHU35_14323 (A0A561U3W8), FHU35_111808 (A0A561VC26)
  a (3S)-3-hydroxyacyl-CoA + NAD(+) = a 3-oxoacyl-CoA + NADH + H(+) [RHEA:22432]
Other members. Genes: FHU35_1114 (A0A561V709)
